A KEGG organism pathway
Organism: Arthrobacter sulfonylureivorans (Prokaryotes > Bacteria > Actinomycetota > Arthrobacter)
Derived from the reference map by orthology, which does not show that the pathway is active here.

Reaction sequence 1 (genes listed for only part of it)
Step 1: D-Glucose 1-phosphate => ADP-glucose. Reaction R00948. No gene is listed for this step.
Step 2: ADP-glucose => Amylose. Reaction R02421. No gene is listed for this step.
Step 3: Amylose <=> Starch (R02110, EC 2.4.1.18). Catalysed by 1,4-alpha-glucan branching enzyme: glgB (MNQ99_16005).
Step 4: Starch => Maltodextrin. Starch + n H2O <=> (n+1) Maltodextrin (R11261, EC 3.2.1.68). Catalysed by isoamylase: glgX (MNQ99_05635), glgX (MNQ99_16045).
Step 5: Maltodextrin <=> 1-alpha-D-[(1->4)-alpha-D-Glucosyl](n-1)-alpha-D-glucopyranoside (R01824, EC 5.4.99.15). Catalysed by (1->4)-alpha-D-glucan 1-alpha-D-glucosylmutase: treY (MNQ99_05640).
Step 6: 1-alpha-D-[(1->4)-alpha-D-Glucosyl](n-1)-alpha-D-glucopyranoside => alpha,alpha-Trehalose. 1-alpha-D-[(1->4)-alpha-D-Glucosyl](n-1)-alpha-D-glucopyranoside + H2O <=> alpha,alpha-Trehalose + Maltodextrin (R11256, EC 3.2.1.141). Catalysed by maltooligosyltrehalose trehalohydrolase: treZ (MNQ99_05645).

Reaction sequence 2
Step 1: Starch => D-Glucose 1-phosphate. Starch + Orthophosphate <=> Amylose + D-Glucose 1-phosphate (R02111, EC 2.4.1.1). Catalysed by glycogen phosphorylase: glgP (MNQ99_16020); 4-alpha-glucanotransferase: malQ (MNQ99_18120).
Step 2: D-Glucose 1-phosphate <=> D-Glucose 6-phosphate (R08639, EC 5.4.2.2). Catalysed by phosphoglucomutase: pgm (MNQ99_00655).

Further reactions
  D-Glucose 1-phosphate => UDP-glucose. UTP + D-Glucose 1-phosphate <=> Diphosphate + UDP-glucose (R00289, EC 2.7.7.9). Catalysed by UTP--glucose-1-phosphate uridylyltransferase: galU (MNQ99_05930), galU (MNQ99_08545).
  D-Glucose => D-Glucose 6-phosphate. ATP + D-Glucose <=> ADP + D-Glucose 6-phosphate (R00299, EC 2.7.1.2). Catalysed by glucokinase: MNQ99_12085.
  D-Glucose 6-phosphate <=> D-Fructose 6-phosphate (R00771, EC 5.3.1.9). Catalysed by glucose-6-phosphate isomerase: MNQ99_10955.
  UDP-glucose + D-Glucose 6-phosphate => alpha,alpha'-Trehalose 6-phosphate. UDP-glucose + alpha-D-Glucose 6-phosphate <=> UDP + alpha,alpha'-Trehalose 6-phosphate (R02737, EC 2.4.1.15). Catalysed by trehalose 6-phosphate synthase: otsA (MNQ99_15920).
  alpha,alpha'-Trehalose 6-phosphate => alpha,alpha-Trehalose. alpha,alpha'-Trehalose 6-phosphate + H2O <=> alpha,alpha-Trehalose + Orthophosphate (R02778, EC 3.1.3.12). Catalysed by trehalose 6-phosphate phosphatase: otsB (MNQ99_15925).
  D-Glucose 1-phosphate + ADP-glucose => alpha-Maltose 1-phosphate. ADP-glucose + D-Glucose 1-phosphate <=> ADP + alpha-Maltose 1-phosphate (R11530, EC 2.4.1.342). Catalysed by alpha-maltose-1-phosphate synthase: glgA (MNQ99_10730).
  alpha-Maltose 1-phosphate => Amylose. alpha-Maltose 1-phosphate + Amylose(n) <=> Orthophosphate + Amylose(n+2) (R09994, EC 2.4.99.16). Catalysed by starch synthase (maltosyl-transferring): MNQ99_16015.
  Cellobiose => D-Glucose. Cellobiose + H2O <=> 2 D-Glucose (R00306, EC 3.2.1.21). Catalysed by beta-glucosidase: MNQ99_05225, MNQ99_12935.
  6-Phospho-beta-D-glucosyl-(1,4)-D-glucose => D-Glucose 6-phosphate + D-Glucose. 6-Phospho-beta-D-glucosyl-(1,4)-D-glucose + H2O <=> D-Glucose + D-Glucose 6-phosphate (R00839, EC 3.2.1.86). Catalysed by 6-phospho-beta-glucosidase: MNQ99_05760.
  Cellodextrin => Cellobiose + D-Glucose. Cellodextrin + (n-2) H2O <=> (n-2) D-Glucose + Cellobiose (R02887, EC 3.2.1.21). Catalysed by beta-glucosidase: MNQ99_05225, MNQ99_12935.
  Starch <=> Dextrin + Maltose (R02112, EC 3.2.1.1). Catalysed by maltose alpha-D-glucosyltransferase / alpha-amylase: treS (MNQ99_16010).
  Maltose => D-Glucose. Maltose + H2O <=> 2 D-Glucose (R00028, EC 3.2.1.20). Catalysed by alpha-glucosidase: MNQ99_00180.
  Maltose <=> alpha,alpha-Trehalose (R01557, EC 5.4.99.16). Catalysed by maltose alpha-D-glucosyltransferase / alpha-amylase: treS.
  Maltose => D-Glucose + Amylose. Amylose + n D-Glucose <=> n Maltose (R05196, EC 2.4.1.25). Catalysed by 4-alpha-glucanotransferase: malQ.
  Maltodextrin => Maltose. Maltodextrin + H2O <=> Maltose (R11262, EC 3.2.1.1). Catalysed by maltose alpha-D-glucosyltransferase / alpha-amylase: treS.
  Sucrose => D-Glucose + D-Fructose. Sucrose + H2O <=> D-Fructose + D-Glucose (R00801, EC 3.2.1.20). Catalysed by alpha-glucosidase: MNQ99_00180.
  D-Fructose => D-Fructose 6-phosphate. ATP + D-Fructose <=> ADP + D-Fructose 6-phosphate (R00760, EC 2.7.1.4). Catalysed by fructokinase: MNQ99_00720, MNQ99_16375.
  beta-D-Glucoside => D-Glucose. beta-D-Glucoside + H2O <=> D-Glucose + ROH (R03527, EC 3.2.1.21). Catalysed by beta-glucosidase: MNQ99_05225, MNQ99_12935.

The pathway described above: Starch and sucrose metabolism - Arthrobacter sulfonylureivorans
KEGG pathway asuf00500
Class: Metabolism > Carbohydrate metabolism
